Organism: Aspergillus bombycis. Proteins placed by automatic annotation (unreviewed entries).

Other members. Genes: ABOM_011655 (A0A1F7ZKM9)

Pathway: IMP biosynthesis via salvage pathway (purine metabolism) in Aspergillus bombycis.
